Valine, leucine and isoleucine biosynthesis in Amanita muscaria Koide BX008
Subsystem of Amanita_muscaria_koide_bx008_gca_000827485.Amanita_muscaria_Koide_BX008_v1.0 (zoey-rw/soil_microbe_GEMs), a genome-scale metabolic model of Amanita muscaria Koide BX008. It holds 6 reactions and 6 genes.
The model file names no subsystems; reactions are grouped by the subsystem or pathway that their identifiers have in BiGG, VMH, KEGG or MetaCyc, so a group may be only a fragment of its pathway.

1. (2R,3S)-3-isopropylmalate:NAD+ oxidoreductase (1.1.1.85) (UF00270_C)
   3-carboxy-2-hydroxy-4-methylpentanoate + NAD(1-) -> 3-carboxy-4-methyl-2-oxopentanoate + H+ + NADH(2-)  (cytosol)
   Genes: KIL70249

2. pyruvate:2-oxobutanoate acetaldehydetransferase (decarboxylating) (2.2.1.6) (UF00866_M)
   2-oxobutanoate + H+ + pyruvate -> (S)-2-acetyl-2-hydroxybutanoate + CO2  (mitochondrion)
   Genes: KIL67019

3. acetyl-CoA:3-methyl-2-oxobutanoate C-acetyltransferase (thioester-hydrolysing. carboxymethyl-forming);3-Carboxy-3-hydroxy-4-methylpentanoate 3-methyl-2-oxobutanoate-lyase (CoA-acetylating) (2.3.3.13) (UF01066_C)
   3-methyl-2-oxobutanoate + acetyl-CoA(4-) + H2O -> 3-carboxy-3-hydroxy-4-methylpentanoate + coenzyme A(4-)  (cytosol)
   Genes: KIL69851

4. 2-Isopropylmalate hydro-lyase (4.2.1.33) (UF02097_C)
   3-carboxy-3-hydroxy-4-methylpentanoate <-> 2-isopropylmaleate(2-) + H2O + H+  (cytosol)
   Genes: KIL68121

5. (R)-2.3-Dihydroxy-3-methylbutanoate hydro-lyase (4.2.1.9) (UF02115_M)
   (R)-2,3-dihydroxy-3-methylbutanoate -> 3-methyl-2-oxobutanoate + H2O  (mitochondrion)
   Genes: KIL63201 or KIL65914

6. (R)-2.3-Dihydroxy-3-methylpentanoate hydro-lyase (4.2.1.9) (UF02116_M)
   (2R,3R)-2,3-dihydroxy-3-methylpentanoate -> (S)-3-methyl-2-oxopentanoate + H2O  (mitochondrion)
   Genes: KIL63201 or KIL65914